Pathway: IgSF CAM signaling - Cyclopterus lumpus (lumpfish) (part 1 of 2)
KEGG pathway clum04517
Organism: Cyclopterus lumpus (lumpfish) (Eukaryotes > Animals > Fishes > other Teleostei)
The steps and any description are KEGG's general ones. This genome's genes are matched to them by orthology.

## Interactions and regulation (reference wiring, genes placed by orthology)
  Key: -> activation, -| inhibition, => induced expression, =| repressed expression, --- binding, -+- dissociation, ..> indirect effect, -/- lost interaction, ... state change.
  nrcama/117732088 [NRCAM] --- nrcama/117732088 [NRCAM]
  nrcama/117732088 [NRCAM] -> the complex of 117746116 [NRP2]/117750038 [NRP2] + plxna4 group (plxna4, plxna3, plxna2, 117730942 [PLXNA], 117731105 [PLXNA], 117733865 [PLXNA]); ank2b group (ank2b, 117742059 [ANK2], 117743631 [ANK3], 117748933 [ANK3]); ezra/ezrb; kcnq3
  ank2b group --- sptbn4a group (sptbn4a, sptbn5, sptan1, sptbn2, 117729216 [SPTBN1_4_5], 117741307 [SPTBN1_4_5], 117743948 [SPTBN1_4_5])
  ezra/ezrb --- actb2 group (actb2, actb1, 117736034 [ACTB_G1], 117736035 [ACTB_G1])
  f11r.1 --- f11r.1
  f11r.1 -> afdna/117751606 [AF6]; rapgef6/rapgef2; the complex of 117746238 [PARD3]/117749660 [PARD3] + pard6a/pard6b/pard6gb + prkci; tjp1b group (tjp1b, tjp1a, tjp2a, 117737011 [TJP2])
  rapgef6/rapgef2 -> rap1aa/117730340 [RAP1A]/117726239 [RAP1B]
  afdna/117751606 [AF6] -> rap1aa/117730340 [RAP1A]/117726239 [RAP1B]
  nfasca/nfascb --- nrcama/117732088 [NRCAM]
  cntn1b/cntn2/117732259 [CNTN1] --- nrcama/117732088 [NRCAM]
  gldn --- nrcama/117732088 [NRCAM]
  ntn1a group (ntn1a, ntn1b, ntn5, ntn2) --- dcc
  dcc -> ptk2aa/117745047 [PTK2]; nck1b; pak1; plcg1/plcg2/117729444 [PLCG1]
  ptk2aa/117745047 [PTK2] -> fyna group (fyna, fynb, src, 117731319 [SRC])
  fyna group -> rhoab group (rhoab, rhoaa, 117730678 [RHOA], 117730842 [RHOA], 117733461 [RHOA], 117733462 [RHOA])
  plcg1/plcg2/117729444 [PLCG1] -> D-myo-Inositol 1,4,5-trisphosphate
  pak1 -> cdc42 group (cdc42, cdc42l, 117732983 [CDC42], 117738805 [CDC42]); 117734495 [RAC1]/117748690 [RAC1]
  nck1b -> cdc42 group; 117734495 [RAC1]/117748690 [RAC1]
  ntn1a group --- the complex of unc5db group (unc5db, unc5a, unc5c, unc5b, 117736622 [UNC5], 117740698 [UNC5]) + dcc
  the complex of unc5db group + dcc -> ptpn11a/117732975 [PTPN11]
  src/117731319 [SRC] -> the complex of unc5db group + dcc (phosphorylation)
  ptk2aa/117745047 [PTK2] -> the complex of unc5db group + dcc (phosphorylation)
  itga5 group (itga5, 117730352 [ITGA5], 117734681 [ITGB3], 117748579 [ITGB3]) --- f11r.1
  zmp:0000001082/itgb2 --- f11r.1
  jam2a group (jam2a, jam2b, jam3a, jam3b) --- jam2a/jam2b
  jam2a/jam2b -> the complex of 117746238 [PARD3]/117749660 [PARD3] + pard6a/pard6b/pard6gb + prkci; tjp1b group
  itga4/itgb1a/117746128 [ITGB1] --- jam2a/jam2b
  jam2a group --- jam3a/jam3b
  jam3a/jam3b -> the complex of 117746238 [PARD3]/117749660 [PARD3] + pard6a/pard6b/pard6gb + prkci; tjp1b group
  vsig8b/cxadr/117740742 [CXADR] --- jam3a/jam3b
  itgb2/117748400 [ITGAM] --- jam3a/jam3b
  l1cama/117733600 [L1CAM] --- l1cama/117733600 [L1CAM]
  l1cama/117733600 [L1CAM] -> kdr; fgfr1b; the complex of nrp1a/117746502 [NRP1] + plxna4 group; ank2b group; ezra/ezrb; map2/117746279 [MAP2]
  map2/117746279 [MAP2] --- tuba1c group (tuba1c, tuba5, tubb1, tubb4bl, tubb2b, tubb5, 117727250 [TUBA], 117731092 [TUBA], 117733118 [TUBA], 117733119 [TUBA], 117733120 [TUBA], 117733121 [TUBA], 117733122 [TUBA], 117733123 [TUBA], 117733290 [TUBA], 117742161 [TUBA], 117742354 [TUBA], si:ch211-114n24.6, 117751049 [TUBA], 117751050 [TUBA], 117751051 [TUBA], zgc:65894, 117745956 [TUBB], 117751336 [TUBB])
  cntn1b/cntn2/117732259 [CNTN1] --- l1cama/117733600 [L1CAM]
  gldn --- nfasca/nfascb
  nfasca/nfascb -> ank2b group; ezra/ezrb; scn8ab/scn8aa
  slit1b/slit1a/slit2 --- robo1 group (robo1, robo2, 117742532 [ROBO1], 117742882 [ROBO2])
  robo1 group -> srgap1b group (srgap1b, srgap3, srgap2, srgap1a, arhgap4b, 117730512 [SRGAP]); abl1
  robo1 group -| akt3b group (akt3b, akt2, akt1, 117742397 [AKT], 117743684 [AKT])
  abl1 -| ctnnb1/117738892 [CTNNB1] (phosphorylation)
  ctnnb1/117738892 [CTNNB1] --- cdh2/117729557 [CDH2]
  srgap1b group -| cdc42 group; rhoab group
  akt3b group -| gsk3ba (phosphorylation)
  gsk3ba -| ctnnb1/117738892 [CTNNB1] (phosphorylation)
  robo3 -> robo1 group
  itgb2 --- jam3a/jam3b
  itga5 group --- jam3a/jam3b
  igsf5b/igsf5a --- igsf5b/igsf5a
  igsf5b/igsf5a -> 117730638 [AIP3]/117733925 [AIP3]
  jam3a/jam3b --- vsig8b/cxadr/117740742 [CXADR]
  vsig8b/cxadr/117740742 [CXADR] -> tjp1b/tjp1a; si:dkey-92j12.5/117747995 [MPDZ]; 117730638 [AIP3]/117733925 [AIP3]; rapgef6
  117730638 [AIP3]/117733925 [AIP3] -> rap1aa/117730340 [RAP1A]/117726239 [RAP1B]
  rapgef6 -> rap1aa/117730340 [RAP1A]/117726239 [RAP1B]
  vsig8b/cxadr/117740742 [CXADR] --- vsig8b/cxadr/117740742 [CXADR]
  nrcama/117732088 [NRCAM] --- nfasca/nfascb
  the complex of cntnap1 + cntn1b/117732259 [CNTN1] --- nfasca/nfascb
  slit2 --- robo2/117742882 [ROBO2]
  robo2/117742882 [ROBO2] -| nck1b
  robo2/117742882 [ROBO2] -> srgap1b group
  srgap1b group -| the complex of 117730244 [MYH9s] group (117730244 [MYH9s], 117734611 [MYH9s], 117734855 [MYH9s], 117735279 [MYH9s], 117739443 [MYH9s]) + myl12.2 group (myl12.2, myl12.1, myl6, 117731387 [MYL9], zgc:153867)
  nck1b -> the complex of waslb/wasla + pak4 group (pak4, pak1, pak2b, pak5, 117727125 [PAK6], 117751688 [PAK6], 117751112 [PAK2], 117742384 [PAK3])
  the complex of waslb/wasla + pak4 group -> actb2 group
  nphs1 -> nck1b
  esamb/esama --- esamb/esama
  esamb/esama -> 117730638 [AIP3]/117733925 [AIP3]
  clmpb --- clmpb
  clmpb -> tjp1b/tjp1a
  cntn1b/117732259 [CNTN1] --- cntn1b/117732259 [CNTN1]
  cntn1b/117732259 [CNTN1] -> epb41l2 group (epb41l2, 117731192 [EPB41L1_2_3], si:dkey-178k16.1, 117746189 [EPB41L1_2_3], 117749780 [EPB41L1_2_3]); fyna/fynb
  epb41l2 group --- sptan1/sptbn2
  nfasca/nfascb --- cntn1b/117732259 [CNTN1]
  l1cama/117733600 [L1CAM] --- cntn1b/117732259 [CNTN1]
  nrcama/117732088 [NRCAM] --- cntn1b/117732259 [CNTN1]
  ptprz1b/ptprz1a --- cntn1b/117732259 [CNTN1]
  cntn2 --- cntn2
  cntn2 -> epb41l2 group; kcna1b group (kcna1b, kcna2b, kcna4, 117732370 [KCNA1], 117730928 [KCNA2], 117726148 [KCNA6], 117732376 [KCNA6]); lyn
  cntnap1 -> cntn1b/117732259 [CNTN1]
  slit2 --- the complex of robo1/117742532 [ROBO1] + robo4
  the complex of robo1/117742532 [ROBO1] + robo4 -> unc5db group; cdc42 group; 117731487 [PXN]; git1
  unc5db group -| kdr
  git1 -| arf6b/arf6a
  arf6b/arf6a -> 117734495 [RAC1]/117748690 [RAC1]
  117731487 [PXN] -| arf6b/arf6a
  cdc42 group -> baiap2a/zgc:158689/117748360 [BAIAP2]
  baiap2a/zgc:158689/117748360 [BAIAP2] -> actb2 group (indirect effect)
  ptprdb group (ptprdb, ptprfa, ptprsa, 117747892 [PTPRD], 117745969 [PTPRF], 117746882 [PTPRS]) --- ptprdb group
  ptprdb group -> ppfia2 group (ppfia2, ppfia1, ppfia4, ppfia3, 117748612 [PPFIA]); the complex of caskin1 group (caskin1, 117734490 [CASKIN], 117734643 [CASKIN], 117748863 [CASKIN]) + caska/117741133 [CASK]; triob/117739284 [TRIO]
  ppfia2 group -> 117726370 [ERC1]/117732307 [ERC1]; rims1b/117743833 [RIMS1]; git1; grip1/grip2b/117733878 [GRIP]
  triob/117739284 [TRIO] -> rhoab group; 117734495 [RAC1]/117748690 [RAC1]
  lrfn5a --- ptprdb group
  lrrc4ba/117748764 [LRRC4B] --- ptprdb group
  lrrc4ca/117725227 [LRRC4C] --- ptprfa/117745969 [PTPRF]
  ncam1b group (ncam1b, ncam1a, ncam3, 117744428 [NCAM]) --- cntn2
  l1cama/117733600 [L1CAM] --- cntn2
  nrcama/117732088 [NRCAM] --- cntn2
  appa/appb --- cntn2
  ptprz1b/ptprz1a --- cntn2
  cntnap2b/cntnap2a -> cntn2
  nphs1 --- nphs1; kirrel3b group (kirrel3b, kirrel2, kirrel1b, kirrel1a)
  kirrel3b group -> cd2ap; tjp1b/tjp1a; nck1b/nck2a; the complex of 117746238 [PARD3]/117749660 [PARD3] + pard6a/pard6b/pard6gb + prkci; caska/117741133 [CASK]
  nck1b/nck2a -> waslb/wasla (indirect effect)
  waslb/wasla -> arpc5b group (arpc5b, arpc4, arpc3, arpc1b, arpc1a, actr2a, arpc2, 117746953 [ARPC5], 117731253 [ARPC4], zgc:86896, 117745730 [ACTR3], 117750133 [ACTR3], 117743777 [ACTR2], zgc:101810) (indirect effect)
  arpc5b group -> actb2 group
  tjp1b/tjp1a -> magi2a/117730638 [AIP3]/117733925 [AIP3] (indirect effect)
  magi2a/117730638 [AIP3]/117733925 [AIP3] -> actb2 group
  cd2ap -> nphs2 (indirect effect)
  nphs2 -> trpc6b/trpc6a; actb2 group
  nphs1 -> cd2ap; tjp1b/tjp1a; nck1b/nck2a; the complex of 117746238 [PARD3]/117749660 [PARD3] + pard6a/pard6b/pard6gb + prkci
  kirrel3b group --- nphs1; kirrel3b group
  ntrk3b/117732328 [NTRK3] --- ptprsa/117746882 [PTPRS]
  ptprsa/117746882 [PTPRS] -> ctnnb1/117738892 [CTNNB1] (dephosphorylation)
  ctnnb1/117738892 [CTNNB1] --- 117732378 [CDH1]/117743986 [CDH1]
  slitrk4 group (slitrk4, slitrk5, slitrk5b, slitrk6, slitrk2, 117745543 [SLITRK1]) --- ptprsa/117746882 [PTPRS]
  il1rapl2/il1rapl1a/117740413 [IL1RAPL] --- ptprdb/117747892 [PTPRD]
  ptprdb/117747892 [PTPRD] -> mtss1 group (mtss1, mtss1la, mtss2b, 117738961 [MTSS1], 117745053 [MTSS1])
  117741251 [IL1RAP] --- ptprdb/117747892 [PTPRD]
  nlgn1 group (nlgn1, nlgn3a, nlgn2b, nlgn3b, nlgn4xa, nlgn2a, 117750341 [NLGN]) --- ptprdb/117747892 [PTPRD]
  rhoaa group (rhoab, rhoaa, 117730678 [RHOA], 117730842 [RHOA], 117733461 [RHOA], 117733462 [RHOA], 117734495 [RAC1], 117748690 [RAC1]) -> ptk2aa/117745047 [PTK2]; bcar1; 117731487 [PXN]; mylk4b group (mylk4b, mylk5, mylk4a, mylkb, 117748708 [MYLK]) (indirect effect)
  rhoaa group -> ezra group (ezra, ezrb, 117737331 [MSN], 117742310 [MSN], 117743669 [RDX]); actn1/117727973 [ACTN1_4]
  actn1/117727973 [ACTN1_4] --- actb2 group
  ezra group --- actb2 group
  prkcaa group (prkcaa, prkcg, si:ch73-374l24.1, 117734944 [PRKCB], 117749433 [PRKCB]) -> mapk12b group (mapk12b, mapk14b, mapk12a, mapk14a, mapk13, 117726208 [P38], zgc:171775); mapk9 group (mapk9, mapk10, mapk8a, mapk8b); mapk3/mapk1 (indirect effect)
  slitrk3a group (slitrk3a, slitrk2, 117745543 [SLITRK1], 117725160 [SLITRK3]) --- ptprdb/117747892 [PTPRD]
  nectin3a group (nectin3a, nectin3b, nectin1b, nectin1a, nectin4b, nectin4a, 117750071 [NECTIN1]) --- nectin1b/nectin1a/117750071 [NECTIN1]
  nectin1b/nectin1a/117750071 [NECTIN1] -> afdna/117751606 [AF6]
  afdna/117751606 [AF6] -> lmo7a/117728624 [LMO7]; ssx2ipa/117729594 [SSX2IP]/si:ch211-286b5.4; actn1/117727973 [ACTN1_4]; 117744065 [SORBS1]; 117743952 [VCL]/117748454 [VCL]; cdc42 group
  ssx2ipa/117729594 [SSX2IP]/si:ch211-286b5.4 -> actb2 group
  lmo7a/117728624 [LMO7] -> actb2 group
  actn1/117727973 [ACTN1_4] -> actb2 group
  cdc42 group -> iqgap1 (indirect effect)
  rap1aa/117730340 [RAP1A]/117726239 [RAP1B] -> iqgap1 (indirect effect)
  117744065 [SORBS1] -> actb2 group
  117743952 [VCL]/117748454 [VCL] -> actb2 group
  nectin3a/nectin3b/si:ch73-22o12.1 --- si:ch73-22o12.1
  si:ch73-22o12.1 -> afdna/117751606 [AF6]
  GD1b/D-Galactosyl-N-acetyl-D-galactosaminyl-(N-acetylneuraminyl)-D-galactosyl-D-glucosylceramide/N-Acetylneuraminyl-D-galactosyl-N-acetyl-D-galactosaminyl-(N-acetylneuraminyl)-D-galactosyl-D-glucosylceramide --- mag/117745168 [MAG]
  mag/117745168 [MAG] -> tuba1c group; dynll1/dynll2a/dynll2b
  fyna/fynb/lck -> inpp5d (phosphorylation)
  inpp5d -> dok1b/dok2/117736872 [DOK1] (indirect effect)
  dok1b/dok2/117736872 [DOK1] -> 117736133 [RASA1] (indirect effect)
  cd226 --- si:ch73-22o12.1
  nectin3b group (nectin3a, nectin3b, nectin1b, nectin1a, nectin4b, nectin4a, 117750071 [NECTIN1], si:ch73-22o12.1) --- nectin3a/nectin3b
  nectin3a/nectin3b -> afdna/117751606 [AF6]
  nectin1b group (nectin1b, nectin1a, nectin4b, nectin4a, 117750071 [NECTIN1]) --- nectin4b/nectin4a
  nectin4b/nectin4a -> afdna/117751606 [AF6]
  cadm4 group (cadm4, cadm1b, cadm1a, cadm2a, cadm3, nectin1b, nectin1a, 117741791 [CADM2], 117750071 [NECTIN1]) --- cadm3
  cadm3 -> caska/117741133 [CASK]; mpp3a group (mpp3a, pals2b, pals2a, 117748813 [MPP3]); epb41l2 group
  mpp3a group -> actb2 group (indirect effect)
  caska/117741133 [CASK] -> actb2 group (indirect effect)
  epb41l2 group -> actb2 group (indirect effect)
  cadm1b group (cadm1b, cadm1a, cadm2a, nectin3a, nectin3b, cadm3, 117741791 [CADM2]) --- cadm1b/cadm1a
  cadm1b/cadm1a -> caska/117741133 [CASK]; mpp3a group; epb41l2 group
  si:cabz01074946.1 --- si:cabz01074946.1
  si:cabz01074946.1 -> si:ch73-264p11.1; ptpn6/ptpn11a/117732975 [PTPN11]; inpp5d; 117728134 [CSK]/117731892 [CSK]
  si:ch73-264p11.1 -> fyna/fynb
  fyna/fynb -> plcg1/plcg2/117729444 [PLCG1] (phosphorylation)
  plcg1/plcg2/117729444 [PLCG1] -> Calcium cation (indirect effect)
  plcg1/plcg2/117729444 [PLCG1] -> mapk3/mapk1 (indirect effect)
  117742817 [CRTAM] --- cadm1b/cadm1a
  si:ch73-22o12.1 --- cd226
  cd226 -> the complex of zmp:0000001082/itgb2 + fyna/fynb; grb2a/grb2b
  grb2a/grb2b -> lcp2a
  grb2a/grb2b -> pik3r3b group (pik3r3b, pik3r1, pik3r2, pik3ca, pik3cd, pik3cb, 117729698 [PIK3R1_2_3], 117736025 [PIK3R1_2_3], 117746515 [PIK3R1_2_3], 117746514 [PIK3CA_B_D], 117747650 [PIK3CA_B_D]) (indirect effect)
  pik3r3b group -> akt3b group (indirect effect)
  akt3b group -| foxo1a/117742401 [FOXO1] (phosphorylation)
  lcp2a -> vav3a (indirect effect)
  vav3a -> plcg1/plcg2/117729444 [PLCG1] (indirect effect)
  grb2a/grb2b -> inpp5d
  inpp5d -| map2k1/map2k2a/map2k2b; pik3r3b group; traf6 (indirect effect)
  pik3r3b group -> pdpk1b (indirect effect)
  pdpk1b -> akt3b group (indirect effect)

## Genes
  mylk4b (117729861): myosin light chain kinase 2, skeletal/cardiac muscle [K00907; EC 2.7.11.18]
  mylk5 (117734712): myosin light chain kinase, smooth muscle isoform X1 [K00907; EC 2.7.11.18]
  mylk4a (117747113): myosin light chain kinase 2, skeletal/cardiac muscle [K00907; EC 2.7.11.18]
  117748708: myosin light chain kinase, smooth muscle-like isoform X1 [K00907; EC 2.7.11.18]
  mylkb (117750057): myosin light chain kinase, smooth muscle [K00907; EC 2.7.11.18]
  pik3ca (117729144): phosphatidylinositol 4,5-bisphosphate 3-kinase catalytic subunit alpha isoform isoform X1 [K00922; EC 2.7.1.153]
  pik3cd (117732996): phosphatidylinositol 4,5-bisphosphate 3-kinase catalytic subunit delta isoform isoform X1 [K00922; EC 2.7.1.153]
  pik3cb (117741125): phosphatidylinositol 4,5-bisphosphate 3-kinase catalytic subunit beta isoform isoform X1 [K00922; EC 2.7.1.153]
  117746514: phosphatidylinositol 4,5-bisphosphate 3-kinase catalytic subunit alpha isoform [K00922; EC 2.7.1.153]
  117747650: phosphatidylinositol 4,5-bisphosphate 3-kinase catalytic subunit alpha isoform-like isoform X1 [K00922; EC 2.7.1.153]
  117729444: 1-phosphatidylinositol 4,5-bisphosphate phosphodiesterase gamma-1-like [K01116; EC 3.1.4.11]
  plcg1 (117733717): 1-phosphatidylinositol 4,5-bisphosphate phosphodiesterase gamma-1 [K01116; EC 3.1.4.11]
  117738892: catenin beta 1 [K02105]
  ctnnb1 (117745083): catenin beta-1 [K02105]
  pik3r3b (117729683): phosphoinositide-3-kinase, regulatory subunit 3b (gamma) isoform X1 [K02649]
  117729698: phosphatidylinositol 3-kinase regulatory subunit gamma-like [K02649]
  117736025: phosphatidylinositol 3-kinase regulatory subunit alpha-like isoform X1 [K02649]
  pik3r1 (117740185): phosphatidylinositol 3-kinase regulatory subunit alpha isoform X1 [K02649]
  117746515: phosphatidylinositol 3-kinase regulatory subunit gamma-like isoform X1 [K02649]
  pik3r2 (117746960): phosphatidylinositol 3-kinase regulatory subunit beta [K02649]
  prkcaa (117733655): protein kinase C, alpha, a [K02677; EC 2.7.11.13]
  si:ch73-374l24.1 (117735288): protein kinase C alpha type isoform X1 [K02677; EC 2.7.11.13]
  gsk3ba (117750245): glycogen synthase kinase-3 beta isoform X1 [K03083; EC 2.7.11.26]
  inpp5d (117729261): phosphatidylinositol 3,4,5-trisphosphate 5-phosphatase 1 [K03084; EC 3.1.3.86]
  traf6 (117749526): TNF receptor-associated factor 6 [K03175; EC 2.3.2.27]
  117748063: fibrinogen alpha chain [K03903]
  fgb (117747536): fibrinogen beta chain [K03904]
  fgg (117733981): fibrinogen gamma chain [K03905]
  117746238: partitioning defective 3 homolog isoform X1 [K04237]
  117749660: partitioning defective 3 homolog isoform X1 [K04237]
  117736133: Ras GTPase-activating protein 1 [K04352]
  117730340: Ras-related protein Rap-1A [K04353]
  rap1aa (117733308): RAP1A, member of RAS oncogene family a [K04353]
  fgfr1b (117740043): fibroblast growth factor receptor 1b [K04362; EC 2.7.10.1]
  grb2a (117731203): growth factor receptor-bound protein 2a [K04364]
  grb2b (117734621): growth factor receptor-bound protein 2b [K04364]
  map2k1 (117732847): dual specificity mitogen-activated protein kinase kinase 1 isoform X1 [K04368; EC 2.7.12.2]
  map2k2a (117729985): dual specificity mitogen-activated protein kinase kinase 2a [K04369; EC 2.7.12.2]
  map2k2b (117746647): LOW QUALITY PROTEIN: dual specificity mitogen-activated protein kinase kinase 2b [K04369; EC 2.7.12.2]
  mapk3 (117735491): mitogen-activated protein kinase 3 [K04371; EC 2.7.11.24]
  mapk1 (117736137): mitogen-activated protein kinase 1 [K04371; EC 2.7.11.24]
  117734495: ras-related C3 botulinum toxin substrate 1 [K04392]
  117748690: ras-related C3 botulinum toxin substrate 1-like [K04392]
  cdc42 (117730294): cell division control protein 42 homolog [K04393]
  117732983: cell division control protein 42 homolog [K04393]
  117738805: cell division control protein 42 homolog [K04393]
  cdc42l (117745495): cell division cycle 42, like [K04393]
  pak1 (117728115): serine/threonine-protein kinase PAK 1 [K04409; EC 2.7.11.1]
  pak2b (117729448): serine/threonine-protein kinase PAK 2b [K04410; EC 2.7.11.1]
  117751112: serine/threonine-protein kinase PAK 2-like [K04410; EC 2.7.11.1]
  mapk9 (117737372): mitogen-activated protein kinase 9 [K04440; EC 2.7.11.24]
  mapk10 (117740127): mitogen-activated protein kinase 10 isoform X1 [K04440; EC 2.7.11.24]
  mapk8a (117743832): mitogen-activated protein kinase 8 isoform X1 [K04440; EC 2.7.11.24]
  mapk8b (117748413): mitogen-activated protein kinase 8 isoform X1 [K04440; EC 2.7.11.24]
  117726208: mitogen-activated protein kinase 11-like isoform X1 [K04441; EC 2.7.11.24]
  mapk12b (117726295): mitogen-activated protein kinase 12b isoform X1 [K04441; EC 2.7.11.24]
  mapk14b (117731084): mitogen-activated protein kinase 14B isoform X1 [K04441; EC 2.7.11.24]
  mapk12a (117732507): mitogen-activated protein kinase 12 isoform X1 [K04441; EC 2.7.11.24]
  zgc:171775 (117733162): STKc_p38 domain-containing protein [K04441; EC 2.7.11.24]
  mapk14a (117734021): mitogen-activated protein kinase 14A isoform X1 [K04441; EC 2.7.11.24]
  mapk13 (117734164): mitogen-activated protein kinase 13 [K04441; EC 2.7.11.24]
  akt3b (117732835): RAC-gamma serine/threonine-protein kinase [K04456; EC 2.7.11.1]
  akt2 (117741120): RAC-beta serine/threonine-protein kinase [K04456; EC 2.7.11.1]
  117742397: RAC-beta serine/threonine-protein kinase-like [K04456; EC 2.7.11.1]
  117743684: RAC-gamma serine/threonine-protein kinase isoform X1 [K04456; EC 2.7.11.1]
  akt1 (117751396): RAC-alpha serine/threonine-protein kinase isoform X1 [K04456; EC 2.7.11.1]
  117730678: rho-related GTP-binding protein RhoA-B [K04513]
  117730842: rho-related GTP-binding protein RhoC-like [K04513]
  rhoab (117733369): rho-related GTP-binding protein RhoA-B [K04513]
  117733461: rho-related GTP-binding protein RhoA-D [K04513]
  117733462: rho-related GTP-binding protein RhoA-C-like [K04513]
  rhoaa (117733905): rho-related GTP-binding protein RhoA-A [K04513]
  appa (117741067): amyloid beta A4 protein [K04520]
  appb (117750089): amyloid beta A4 protein [K04520]
  117741251: interleukin 1 receptor accessory protein [K04723]
  scn8ab (117730327): voltage-gated sodium channel type VIII alpha [K04840]
  scn8aa (117733178): voltage-gated sodium channel type VIII alpha [K04840]
  kcna1b (117726151): potassium voltage-gated channel Shaker-related subfamily A member 1 [K04874]
  117732370: potassium voltage-gated channel Shaker-related subfamily A member 1 [K04874]
  117730928: potassium voltage-gated channel Shaker-related subfamily A member 2 [K04875]
  kcna2b (117733442): potassium voltage-gated channel Shaker-related subfamily A member 2 [K04875]
  kcna4 (117750205): potassium voltage-gated channel Shaker-related subfamily A member 4 [K04877]
  117726148: shaker-related potassium channel tsha2-like [K04879]
  117732376: shaker-related potassium channel tsha2-like [K04879]
  kcnq3 (117746037): potassium voltage-gated channel KQT-like subfamily member 3 [K04928]
  trpc6b (117741353): transient receptor potential cation channel subfamily C member 6 [K04969]
  trpc6a (117742635): transient receptor potential cation channel subfamily C member 6 [K04969]
  kdr (117730099): vascular endothelial growth factor receptor 2 isoform X1 [K05098; EC 2.7.10.1]
  ntrk3b (117726317): NT-3 growth factor receptor isoform X1 [K05101; EC 2.7.10.1]
  117732328: NT-3 growth factor receptor-like [K05101; EC 2.7.10.1]
  il1rapl2 (117737463): LOW QUALITY PROTEIN: X-linked interleukin-1 receptor accessory protein-like 2 [K05170]
  117740413: interleukin-1 receptor accessory protein-like 1 [K05170]
  il1rapl1a (117750545): interleukin-1 receptor accessory protein-like 1-A [K05170]
